2885351.3 (emmamglass/ProbioticsAndWomensHealth): Primary bile acid biosynthesis
Organism: Hominisplanchenecus faecis
4 reactions and 1 gene.
The model file names no subsystems; reactions are grouped by the subsystem or pathway that their identifiers have in BiGG, VMH, KEGG or MetaCyc, so a group may be only a fragment of its pathway.
Identifiers like elm:ELI_1322 are KEGG genes, often of other species, which seem to stand in for this genome's matching genes.

reaction | equation | compartment | EC | gene rule | PMID
Glycochenodeoxycholate amidohydrolase | Glycochenodeoxycholate + H2O <=> Chenodiol + Glycine | cytosol | 3.5.1.24 | elm:ELI_1322 | -
Glycocholate amidohydrolase | Glycocholate + H2O <=> Cholate + Glycine | cytosol | 3.5.1.24 | elm:ELI_1322 | -
Taurocholate amidohydrolase | Taurocholate + H2O <=> Taurine + Cholate | cytosol | 3.5.1.24 | elm:ELI_1322 | -
chenodeoxycholoyltaurine amidohydrolase | Taurochenodeoxycholate + H2O <=> Taurine + Chenodiol | cytosol | 3.5.1.24, 3.5.1.74 | elm:ELI_1322 | -